Organism: Didymella exigua CBS 183.55. Proteins placed by automatic annotation (unreviewed entries).

Member: galactokinase (EC 2.7.1.6). Genes: M421DRAFT_53548 (A0A6A5S548)
  alpha-D-galactose + ATP = alpha-D-galactose 1-phosphate + ADP + H(+) [RHEA:13553]
Member: UDP-glucose--hexose-1-phosphate uridylyltransferase (EC 2.7.7.12). Genes: M421DRAFT_422814 (A0A6A5RG49)
  alpha-D-galactose 1-phosphate + UDP-alpha-D-glucose = alpha-D-glucose 1-phosphate + UDP-alpha-D-galactose [RHEA:13989]
Member: UDP-glucose 4-epimerase (EC 5.1.3.2). Genes: M421DRAFT_5765 (A0A6A5RLJ2)
  UDP-alpha-D-glucose = UDP-alpha-D-galactose [RHEA:22168]

Pathway: galactose metabolism (carbohydrate metabolism) in Didymella exigua CBS 183.55.
